A KEGG organism pathway
Organism: Lactobacillus iners (Prokaryotes > Bacteria > Bacilli > Lactobacillus)
Projected from a reference pathway through KEGG orthologs, so not all of it need apply to this organism.

## Interactions and regulation (reference wiring, genes placed by orthology)
- GYK47_04785 [penP] inhibits beta-Lactam antibiotics.
- beta-Lactam antibiotics inhibits GYK47_04305 [pbp2A].

## Genes
- GYK47_04785: serine hydrolase [K17836; EC 3.5.2.6]
- GYK47_04305: PBP1A family penicillin-binding protein [K12555; EC 2.4.99.28, 3.4.16.4]

The pathway described above: beta-Lactam resistance - Lactobacillus iners
KEGG pathway lid01501
Class: Human Diseases > Drug resistance: antimicrobial
